# Listeria monocytogenes HPB5415

Carbohydrate-active enzymes of this genome, by CAZy family (locus or protein name [GenBank protein]).
Taxonomy ID: 1639
Lineage: cellular organisms; Bacteria; Bacillati; Bacillota; Bacilli; Caryophanales; Listeriaceae; Listeria
Glycoside Hydrolases (GH) in 53 proteins; GlycosylTransferases (GT) in 20 proteins; Carbohydrate Esterases (CE) in 3 proteins; Auxiliary Activitys (AA) in 1 proteins; Carbohydrate-Binding Modules (CBM) in 11 proteins

GH1 (11): BWI19_13890 [APV05585.1]; BWI19_11500 [APV05129.1]; BWI19_10570 [APV04951.1]; BWI19_12350 [APV05292.1]; BWI19_13625 [APV05533.1]; BWI19_15035 [APV05803.1]; BWI19_13360 [APV05485.1]; BWI19_14985 [APV05793.1]; BWI19_13835 [APV05574.1]; BWI19_13680 [APV05543.1]; BWI19_00090 [APV03003.1]
GH3 (2): BWI19_15080 [APV05811.1]; BWI19_05765 [APV04052.1]
GH4 (2): BWI19_12620 [APV05345.1]; BWI19_12545 [APV05330.1]
GH13 (7): BWI19_08605 [APV04577.1]; BWI19_14845 [APV05765.1]; BWI19_00945 [APV03168.1]; BWI19_10880 [APV05008.1]; BWI19_15385 (fragment) [APV05959.1]; BWI19_13915 [APV05590.1]; BWI19_13920 [APV05591.1]
GH18 (1): BWI19_04970 [APV03901.1]
GH18+CBM5 (1): BWI19_00555 [APV03095.1]
GH23 (1): BWI19_11605 [APV05150.1]
GH31 (2): BWI19_00940 [APV03167.1]; BWI19_00935 [APV03166.1]
GH31+CBM35 (1): BWI19_02020 [APV03358.1]
GH31+CBM35+CBM35+CBM61 (1): BWI19_02030 [APV03359.1]
GH38 (5): BWI19_13215 [APV05458.1]; BWI19_04310 [APV03774.1]; BWI19_14840 [APV05764.1]; BWI19_13075 [APV05431.1]; BWI19_04305 [APV03773.1]
GH65 (2): BWI19_03745 [APV03664.1]; BWI19_15350 [APV05865.1]
GH73 (6): BWI19_09115 [APV04672.1]; BWI19_09110 [APV05934.1]; BWI19_09760 [APV04795.1]; BWI19_14105 [APV05623.1]; BWI19_03310 [APV03588.1]; BWI19_15825 [APV06019.1]
GH73+CBM50+CBM50+CBM50+CBM50 (1): BWI19_14625 (MurA) [APV05724.1]
GH76 (1): BWI19_11350 [APV05100.1]
GH94 (1): BWI19_05770 [APV04053.1]
GH125 (2): BWI19_11370 [APV05104.1]; BWI19_04315 [APV03775.1]
GH126 (1): BWI19_04815 [APV03872.1]
GH130 (1): BWI19_10870 [APV05006.1]
GH140 (1): BWI19_09965 [APV04835.1]
GH170 (1): BWI19_05820 [APV04063.1]
GHnc (1): BWI19_08735 [APV04603.1]
GT2 (8): BWI19_09690 [APV04781.1]; BWI19_01480 [APV03255.1]; BWI19_12580 [APV05337.1]; BWI19_09740 [APV04791.1]; BWI19_12765 [APV05372.1]; BWI19_11750 [APV05179.1]; BWI19_09685 [APV04780.1]; BWI19_10495 [APV04936.1]
GT4 (2): BWI19_01460 [APV03251.1]; BWI19_01455 [APV03250.1]
GT26 (1): BWI19_01635 [APV03285.1]
GT28 (1): BWI19_04200 [APV03752.1]
GT51 (2): BWI19_03180 [APV03564.1]; BWI19_04920 [APV03893.1]
GT108 (1): BWI19_10875 [APV05007.1]
GT119 (5): BWI19_09785 [APV04800.1]; BWI19_14605 [APV05720.1]; BWI19_02120 [APV03376.1]; BWI19_14600 [APV05719.1]; BWI19_02115 [APV03375.1]
CE4 (1): BWI19_13145 [APV05445.1]
CE9 (2): BWI19_03815 [APV03677.1]; BWI19_10370 [APV04913.1]
AA10+CBM5+CBM5 (1): BWI19_01910 [APV03337.1]
CBM34+GH13 (1): BWI19_03720 [APV03660.1]
CBM50 (2): BWI19_04675 [APV03846.1]; BWI19_10780 [APV04989.1]
CBM50+CBM50 (2): BWI19_01630 [APV03284.1]; BWI19_12310 [APV05284.1]